EMBL GEMs Pseudomonas syringae pv syringae B728a: Transport, Outer Membrane Porin
Organism: Pseudomonas syringae pv syringae B728a
107 reactions and 11 genes.
The model file names no subsystems; reactions are grouped by the subsystem or pathway that their identifiers have in BiGG, VMH, KEGG or MetaCyc, so a group may be only a fragment of its pathway.

1. 3 hydroxyphenylacetic acid transport via diffusion extracellular to periplasm (3hoxpactex)
   3 Hydroxyphenylacetic acid [extracellular space] <-> 3 Hydroxyphenylacetic acid [periplasm]
   Genes: YP_236336.1

2. 4-aminobutyrate transport via diffusion (extracellular to periplasm) (ABUTtex)
   4-Aminobutanoate [extracellular space] <-> 4-Aminobutanoate [periplasm]

3. Acetate transport via diffusion (extracellular to periplasm) (ACtex)
   Acetate [extracellular space] <-> Acetate [periplasm]
   Genes: YP_234405.1

4. Adenine transport via diffusion (extracellular to periplasm) (ADEtex)
   Adenine [extracellular space] <-> Adenine [periplasm]

5. Alpha-ketoglutarate transport via diffusion (extracellular to periplasm) (AKGtex)
   2-Oxoglutarate [extracellular space] <-> 2-Oxoglutarate [periplasm]

6. L-alanine transport via diffusion (extracellular to periplasm) (ALAtex)
   L-Alanine [extracellular space] <-> L-Alanine [periplasm]

7. Allantoin transport via diffusion (extracellular to periplasm) (ALLTNtex)
   Allantoin [extracellular space] <-> Allantoin [periplasm]

8. GlcNAc-anhMurNAc transport via diffusion (extracellular to periplasm) (ANHGMtex)
   N-Acetyl-D-glucosamine(anhydrous)N-Acetylmuramic acid [extracellular space] <-> N-Acetyl-D-glucosamine(anhydrous)N-Acetylmuramic acid [periplasm]

9. L-arginine transport via diffusion (extracellular to periplasm) (ARGtex)
   L-Arginine [extracellular space] <-> L-Arginine [periplasm]
   Genes: YP_234489.1

10. L-ascorbate transport via diffusion (extracellular to periplasm) (ASCBtex)
   L-Ascorbate [extracellular space] <-> L-Ascorbate [periplasm]

11. Arsenite transport via diffusion (extracellular to periplasm) (ASO3tex)
   Arsenite [extracellular space] <-> Arsenite [periplasm]

12. L-aspartate transport via diffusion (extracellular to periplasm) (ASPtex)
   L-Aspartate [extracellular space] <-> L-Aspartate [periplasm]

13. Butanesulfonate transport via diffusion (extracellular to periplasm) (BUTSO3tex)
   Butanesulfonate [extracellular space] <-> Butanesulfonate [periplasm]
   Genes: YP_234405.1

14. Butyrate transport via diffusion (extracellular to periplasm) (BUTtex)
   Butyrate (n-C4:0) [extracellular space] <-> Butyrate (n-C4:0) [periplasm]
   Genes: YP_234405.1

15. Calcium (Ca+2) transport via diffusion (extracellular to periplasm) (CA2tex), EC 3.6.3.8
   Calcium [extracellular space] <-> Calcium [periplasm]
   Genes: YP_234405.1

16. Cadmium (Cd+2) transport via diffusion (extracellular to periplasm) (CD2tex)
   Cadmium [extracellular space] <-> Cadmium [periplasm]
   Genes: YP_234405.1

17. Citrate transport via diffusion (extracellular to periplasm) (CITtex)
   Citrate [extracellular space] <-> Citrate [periplasm]
   Genes: YP_233999.1

18. Cellobiose transport transport via diffusion extracellular to periplasm (CLBtex)
   Cellobiose [extracellular space] <-> Cellobiose [periplasm]
   Genes: YP_236336.1

19. Cellobiose transport via permease (CLBtpp)
   Cellobiose [periplasm] -> Cellobiose [cytosol]

20. Chloride (Cl-1) transport via diffusion (extracellular to periplasm) (CLtex)
   Chloride [extracellular space] <-> Chloride [periplasm]
   Genes: YP_234405.1

21. CO2 transport via diffusion (extracellular to periplasm) (CO2tex)
   CO2 [extracellular space] <-> CO2 [periplasm]
   Genes: YP_234405.1

22. Cobalt (Co+2) transport via diffusion (extracellular to periplasm) (COBALT2tex)
   Co2+ [extracellular space] <-> Co2+ [periplasm]
   Genes: YP_234405.1

23. Copper (Cu+2) transport via diffusion (extracellular to periplasm) (CU2tex)
   Cu2+ [extracellular space] <-> Cu2+ [periplasm]
   Genes: YP_234405.1

24. Copper (Cu+1) transport via diffusion (extracellular to periplasm) (CUtex)
   Cu+ [extracellular space] <-> Cu+ [periplasm]
   Genes: YP_234405.1

25. D-arabinose transport via diffusion (extracellular to periplasm) (DARBtex)
   D Arabinose [extracellular space] <-> D Arabinose [periplasm]
   Genes: YP_236336.1

26. Decanoate transport via diffusion (extracellular to periplasm) (DCAtex)
   Decanoate (n-C10:0) [extracellular space] <-> Decanoate (n-C10:0) [periplasm]

27. Deoxyribose transport via diffusion extracellular to periplasm (DRIBtex)
   Deoxyribose [extracellular space] <-> Deoxyribose [periplasm]

28. Ethanesulfonate transport via diffusion (extracellular to periplasm) (ETHSO3tex)
   Ethanesulfonate [extracellular space] <-> Ethanesulfonate [periplasm]
   Genes: YP_234405.1 or YP_237943.1

29. Ethanol transport via diffusion (extracellular to periplasm) (ETOHtex)
   Ethanol [extracellular space] <-> Ethanol [periplasm]
   Genes: YP_234405.1

30. Iron (II) transport via diffusion (extracellular to periplasm) (FE2tex)
   Fe2+ [extracellular space] <-> Fe2+ [periplasm]
   Genes: YP_234405.1

31. Iron (III) transport via diffusion (extracellular to periplasm) (FE3tex)
   Fe3+ [extracellular space] <-> Fe3+ [periplasm]
   Genes: YP_234405.1

32. Formate transport via diffusion (extracellular to periplasm) (FORtex)
   Formate [extracellular space] <-> Formate [periplasm]
   Genes: YP_234405.1

33. D-fructose transport via diffusion (extracellular to periplasm) (FRUtex)
   D-Fructose [extracellular space] <-> D-Fructose [periplasm]

34. Fumarate transport via diffusion (extracellular to periplasm) (FUMtex)
   Fumarate [extracellular space] <-> Fumarate [periplasm]

35. D-glucose 1-phosphate transport via diffusion (G1Ptex)
   D-Glucose 1-phosphate [extracellular space] <-> D-Glucose 1-phosphate [periplasm]

36. Glycero-3-phosphocholine transport via diffusion (extracellular to periplasm) (G3PCtex)
   Sn-Glycero-3-phosphocholine [extracellular space] <-> Sn-Glycero-3-phosphocholine [periplasm]

37. Glycero-3-phospho-1-inositol transport via diffusion (extracellular to periplasm) (G3PItex)
   Sn-Glycero-3-phospho-1-inositol [extracellular space] <-> Sn-Glycero-3-phospho-1-inositol [periplasm]

38. Glycerophosphserine transport via diffusion (extracellular to periplasm) (G3PStex)
   Glycerophosphoserine [extracellular space] <-> Glycerophosphoserine [periplasm]

39. D-galactose 1-phosphate transport via diffusion (extracellular to periplasm) (GAL1Ptex)
   Alpha-D-Galactose 1-phosphate [extracellular space] <-> Alpha-D-Galactose 1-phosphate [periplasm]

40. D-galactonate transport via diffusion (extracellular to periplasm) (GALCTNtex)
   D-Galactonate [extracellular space] <-> D-Galactonate [periplasm]

41. D-galactarte transport via diffusion (extracellular to periplasm) (GALCTtex)
   D-Galactarate [extracellular space] <-> D-Galactarate [periplasm]

42. D-galactose transport via diffusion (extracellular to periplasm) (GALtex)
   D-Galactose [extracellular space] <-> D-Galactose [periplasm]

43. D-galacturonate transport via diffusion (extracellular to periplasm) (GALURtex)
   D-Galacturonate [extracellular space] <-> D-Galacturonate [periplasm]
   Genes: YP_234405.1

44. D-glucarate transport via diffusion (extracellular to periplasm) (GLCRtex)
   D-Glucarate [extracellular space] <-> D-Glucarate [periplasm]

45. Glucose transport via diffusion (extracellular to periplasm) (GLCtex)
   D-Glucose [extracellular space] <-> D-Glucose [periplasm]
   Genes: YP_234209.1

46. D-glucuronat transport via diffusion (extracellular to periplasm) (GLCURtex)
   D-Glucuronate [extracellular space] <-> D-Glucuronate [periplasm]
   Genes: YP_234405.1

47. L-glutamate transport via diffusion (extracellular to periplasm) (GLUtex)
   L-Glutamate [extracellular space] <-> L-Glutamate [periplasm]
   Genes: YP_237305.1

48. Glyceraldehyde transport via diffusion (extracellular to periplasm) (GLYALDtex)
   D-Glyceraldehyde [extracellular space] <-> D-Glyceraldehyde [periplasm]

49. Glycine betaine transport via diffusion (extracellular to periplasm) (GLYBtex)
   Glycine betaine [extracellular space] <-> Glycine betaine [periplasm]

50. Glycerol-2-phosphate transport via diffusion (extracellular to periplasm) (GLYC2Ptex)
   Glycerol 2-phosphate [extracellular space] <-> Glycerol 2-phosphate [periplasm]

51. D-glycerate transport via diffusion (extracellular to periplasm) (GLYCAtex)
   (R)-Glycerate [extracellular space] <-> (R)-Glycerate [periplasm]

52. Glycerol transport via diffusion (extracellular to periplasm) (GLYCtex)
   Glycerol [extracellular space] <-> Glycerol [periplasm]
   Genes: YP_234209.1 or YP_234405.1

53. Glycine transport via diffusion (extracellular to periplasm) (GLYtex)
   Glycine [extracellular space] <-> Glycine [periplasm]
   Genes: YP_237305.1

54. H2O transport via diffusion (extracellular to periplasm) (H2Otex)
   H2O [extracellular space] <-> H2O [periplasm]
   Genes: YP_234405.1 or YP_234505.1 or YP_238029.1 (can also be spontaneous)

55. H2s transport via diffusion (extracellular to periplasm) (H2Stex)
   Hydrogen sulfide [extracellular space] <-> Hydrogen sulfide [periplasm]

56. Hydrogen transport via diffusion (extracellular to periplasm) (H2tex)
   H2 [extracellular space] <-> H2 [periplasm]
   Genes: YP_234405.1

57. 3-hydroxycinnamic acid transport via diffusion (extracellular to periplasm) (HCINNMtex)
   3-hydroxycinnamic acid [extracellular space] <-> 3-hydroxycinnamic acid [periplasm]

58. L-histidine transport via diffusion (extracellular to periplasm) (HIStex)
   L-Histidine [extracellular space] <-> L-Histidine [periplasm]

59. 3-(3-hydroxyphenyl)propionate transport via diffusion (extracellular to periplasm) (HPPPNtex)
   3-(3-hydroxy-phenyl)propionate [extracellular space] <-> 3-(3-hydroxy-phenyl)propionate [periplasm]

60. Proton transport via diffusion (extracellular to periplasm) (Htex)
   H+ [extracellular space] <-> H+ [periplasm]
   Genes: YP_234405.1

61. Hypoxanthine transport via diffusion (extracellular to periplasm) (HYXNtex)
   Hypoxanthine [extracellular space] <-> Hypoxanthine [periplasm]
   Genes: YP_234405.1

62. Citrate transport via diffusion extracellular to periplasm (ICITtex)
   Isocitrate [extracellular space] <-> Isocitrate [periplasm]
   Genes: YP_233999.1

63. L-isoleucine transport via diffusion (extracellular to periplasm) (ILEtex)
   L-Isoleucine [extracellular space] <-> L-Isoleucine [periplasm]
   Genes: YP_234405.1

64. Indole transport via diffusion (extracellular to periplasm) (INDOLEtex)
   Indole [extracellular space] <-> Indole [periplasm]

65. Isethionate transport via diffusion (extracellular to periplasm) (ISETACtex)
   Isethionic acid [extracellular space] <-> Isethionic acid [periplasm]
   Genes: YP_234405.1 or YP_237943.1

66. Potassium transport via diffusion (extracellular to periplasm) (Ktex)
   Potassium [extracellular space] <-> Potassium [periplasm]
   Genes: YP_234405.1

67. L-leucine transport via diffusion (extracellular to periplasm) (LEUtex)
   L-Leucine [extracellular space] <-> L-Leucine [periplasm]
   Genes: YP_234405.1

68. L-lysine transport via diffusion (extracellular to periplasm) (LYStex)
   L-Lysine [extracellular space] <-> L-Lysine [periplasm]
   Genes: YP_234405.1 or YP_234489.1

69. Melibiose transport via diffusion (extracellular to periplasm) (MELIBtex)
   Melibiose [extracellular space] <-> Melibiose [periplasm]

70. Methanol transport via diffusion (extracellular to periplasm) (MEOHtex)
   Methanol [extracellular space] <-> Methanol [periplasm]
   Genes: YP_234405.1

71. L-methionine transport via diffusion (extracellular to periplasm) (METtex)
   L-Methionine [extracellular space] <-> L-Methionine [periplasm]

72. Magnesium (Mg+2) transport via diffusion (extracellular to periplasm) (MG2tex)
   Magnesium [extracellular space] <-> Magnesium [periplasm]
   Genes: YP_234405.1

73. Manganese (Mn+2) transport via diffusion (extracellular to periplasm) (MNtex)
   Mn2+ [extracellular space] <-> Mn2+ [periplasm]
   Genes: YP_234405.1

74. Molybdate transport via diffusion (extracellular to periplasm) (MOBDtex)
   Molybdate [extracellular space] <-> Molybdate [periplasm]
   Genes: YP_234405.1

75. Methanesulfonate transport via diffusion (extracellular to periplasm) (MSO3tex)
   Methanesulfonate [extracellular space] <-> Methanesulfonate [periplasm]
   Genes: YP_234405.1 or YP_237943.1

76. Sodium transport via diffusion (extracellular to periplasm) (NAtex)
   Sodium [extracellular space] <-> Sodium [periplasm]
   Genes: YP_234405.1

77. Ammonia transport via diffusion (extracellular to periplasm) (NH4tex)
   Ammonium [extracellular space] <-> Ammonium [periplasm]
   Genes: YP_234405.1 (can also be spontaneous)

78. Nickel transport via diffusion (extracellular to periplasm) (NI2tex)
   Nickel [extracellular space] <-> Nickel [periplasm]
   Genes: YP_234405.1

79. Nitrite transport via diffusion (extracellular to periplasm) (NO2tex)
   Nitrite [extracellular space] <-> Nitrite [periplasm]
   Genes: YP_234405.1

80. Nitrate transport via diffusion (extracellular to periplasm) (NO3tex)
   Nitrate [extracellular space] <-> Nitrate [periplasm]
   Genes: YP_234405.1

81. Octanoate transport via diffusion (extracellular to periplasm) (OCTAtex)
   Octanoate (n-C8:0) [extracellular space] <-> Octanoate (n-C8:0) [periplasm]

82. Ornithine transport via diffusion (extracellular to periplasm) (ORNtex)
   Ornithine [extracellular space] <-> Ornithine [periplasm]

83. Phenethylacetaldehyde transport via diffusion (extracellular to periplasm) (PACALDtex)
   Phenylacetaldehyde [extracellular space] <-> Phenylacetaldehyde [periplasm]

84. L-phenylalanine transport via diffusion (extracellular to periplasm) (PHEtex)
   L-Phenylalanine [extracellular space] <-> L-Phenylalanine [periplasm]

85. Phosphate transport via diffusion (extracellular to periplasm) (PItex)
   Phosphate [extracellular space] <-> Phosphate [periplasm]
   Genes: YP_234405.1

86. Propionate transport via diffusion (PPAtex)
   Propionate (n-C3:0) [extracellular space] <-> Propionate (n-C3:0) [periplasm]
   Genes: YP_234405.1

87. 3-phenylpropionate transport via diffusion (extracellular to periplasm) (PPPNtex)
   Phenylpropanoate [extracellular space] <-> Phenylpropanoate [periplasm]

88. L-Prolinylglycine transport via diffusion (extracellular to periplasm) (PROGLYtex)
   L-Prolinylglycine [extracellular space] <-> L-Prolinylglycine [periplasm]

89. Putrescine transport via diffusion (extracellular to periplasm) (PTRCtex)
   Putrescine [extracellular space] <-> Putrescine [periplasm]

90. Pyruvate transport via diffusion (extracellular to periplasm) (PYRtex)
   Pyruvate [extracellular space] <-> Pyruvate [periplasm]
   Genes: YP_234405.1

91. Quinate transport via diffusion (extracellular to periplasm) (QUIN2tex)
   Quinate [extracellular space] <-> Quinate [periplasm]

92. Raffinose transport transport via diffusion extracellular to periplasm (RAFFtex)
   Raffinose [extracellular space] <-> Raffinose [periplasm]
   Genes: YP_236336.1

93. Ribose transport via diffusion (extracellular to periplasm) (RIBtex)
   D-Ribose [extracellular space] <-> D-Ribose [periplasm]

94. L-serine transport via diffusion (extracellular to periplasm) (SERtex)
   L-Serine [extracellular space] <-> L-Serine [periplasm]

95. Sulfite transport via diffusion (extracellular to periplasm) (SO3tex)
   Sulfite [extracellular space] <-> Sulfite [periplasm]
   Genes: YP_234405.1

96. Sulfate transport via diffusion (extracellular to periplasm) (SO4tex)
   Sulfate [extracellular space] <-> Sulfate [periplasm]
   Genes: YP_234405.1

97. Succinate transport via diffusion (extracellular to periplasm) (SUCCtex)
   Succinate [extracellular space] <-> Succinate [periplasm]

98. Sucrose transport transport via diffusion (extracellular to periplasm) (SUCRtex)
   Sucrose [extracellular space] <-> Sucrose [periplasm]
   Genes: YP_233859.1

99. Sucrose transport via permease (SUCtpp)
   Sucrose [periplasm] -> Sucrose [cytosol]

100. Sulfoaceate transport via diffusion (extracellular to periplasm) (SULFACtex)
   Sulfoacetate [extracellular space] <-> Sulfoacetate [periplasm]
   Genes: YP_234405.1

101. D-tartrate transport via diffusion (extracellular to periplasm) (TARTRDtex)
   D-tartrate [extracellular space] <-> D-tartrate [periplasm]

102. Taurine transport via diffusion (extracellular to periplasm) (TAURtex)
   Taurine [extracellular space] <-> Taurine [periplasm]
   Genes: YP_234405.1 or YP_237943.1

103. Thiosulfate transport via diffusion (extracellular to periplasm) (TSULtex)
   Thiosulfate [extracellular space] <-> Thiosulfate [periplasm]
   Genes: YP_234405.1

104. L-tyrosine transport via diffusion (extracellular to periplasm) (TYRtex)
   L-Tyrosine [extracellular space] <-> L-Tyrosine [periplasm]
   Genes: YP_237872.1

105. L-valine transport via diffusion (extracellular to periplasm) (VALtex)
   L-Valine [extracellular space] <-> L-Valine [periplasm]
   Genes: YP_234405.1

106. D-xylose transport via diffusion (extracellular to periplasm) (XYLtex)
   D-Xylose [extracellular space] <-> D-Xylose [periplasm]

107. Zinc (Zn+2) transport via diffusion (extracellular to periplasm) (Zn2tex)
   Zinc [extracellular space] <-> Zinc [periplasm]
   Genes: YP_234405.1